Organism: Ovis aries

Receptors in cell-cell communication lists:
- SCTR: listed by ConnectomeDB2025; inferred from the human pair; PMID 7612008, 7782300, 8579602, 9437714, 9440501
- VIPR1: listed by ConnectomeDB2025; inferred from the human pair; PMID 12133828, 9437714

Ligand: SCT
Protein name: Secretin